Organism: Triticum dicoccoides
Source: MapMan bin assignment (PLAZA 5.0)

Arginase (2):
LOC119361864, TRIDC2AG003770

Urease (2):
LOC119312556, LOC119303854

Urease accessory protein activities (6):
LOC119292089, LOC119315859, LOC119322088, LOC119349572, TRIDC6AG021890, TRIDC6BG027660

MapMan bin: Amino acid metabolism > degradation > arginine
Identifier: 4.2.1
Parent bin: Amino acid metabolism > degradation
Child terms with annotated genes: Amino acid metabolism > degradation > arginine > arginase (2); Amino acid metabolism > degradation > arginine > urease (2); Amino acid metabolism > degradation > arginine > urease accessory protein activities (6)
